A KEGG organism pathway
Organism: Hahella chejuensis (Prokaryotes > Bacteria > other Gammaproteobacteria > Hahella)
The steps and any description are KEGG's general ones. This genome's genes are matched to them by orthology.

Reaction sequence 1
1. L-Glutamate => gamma-L-Glutamyl-L-cysteine. ATP + L-Glutamate + L-Cysteine <=> ADP + Orthophosphate + gamma-L-Glutamyl-L-cysteine (R00894, EC 6.3.2.2). Catalysed by glutamate---cysteine ligase: gshA (HCH_06422).
2. gamma-L-Glutamyl-L-cysteine => Glutathione. ATP + gamma-L-Glutamyl-L-cysteine + Glycine <=> ADP + Orthophosphate + Glutathione (R00497, EC 6.3.2.3). Catalysed by glutathione synthase: gshB (HCH_00547).

Further reactions
- 5-Oxoproline => L-Glutamate. ATP + 5-Oxoproline + 2 H2O <=> ADP + Orthophosphate + L-Glutamate (R00251, EC 3.5.2.9). Catalysed by 5-oxoprolinase (ATP-hydrolysing): HCH_06431.
- NADPH + Glutathione disulfide => NADP+ + Glutathione. 2 Glutathione + NADP+ <=> Glutathione disulfide + NADPH + H+ (R00115, EC 1.8.1.7). Catalysed by glutathione reductase (NADPH): gor (HCH_03925).
- Glutathione => Glutathione disulfide. Hydrogen peroxide + 2 Glutathione <=> Glutathione disulfide + 2 H2O (R00274, EC 1.11.1.9). Catalysed by glutathione peroxidase: HCH_02304, HCH_00110, HCH_00491.
- Glutathione => Cys-Gly + L-Glutamate. Glutathione + H2O <=> Cys-Gly + L-Glutamate (R00494, EC 3.4.19.13). Catalysed by gamma-glutamyltranspeptidase / glutathione hydrolase: ggt (HCH_06798).
- Cys-Gly => Glycine + L-Cysteine. Cys-Gly + H2O <=> L-Cysteine + Glycine (R00899, EC 3.4.11.1, 3.4.11.2, 3.4.13.-). Catalysed by leucyl aminopeptidase: HCH_01931; aminopeptidase N: pepN (HCH_04587); dipeptidase D: pepD (HCH_00218).
- Glutathione + L-Amino acid => (5-L-Glutamyl)-L-amino acid + Cys-Gly. Glutathione + L-Amino acid <=> Cys-Gly + (5-L-Glutamyl)-L-amino acid (R01262, EC 2.3.2.2). Catalysed by gamma-glutamyltranspeptidase / glutathione hydrolase: ggt.
- RX + Glutathione => R-S-Glutathione. RX + Glutathione <=> Halide + R-S-Glutathione (R03522, EC 2.5.1.18). Catalysed by glutathione S-transferase: gst (HCH_01621), HCH_03323, HCH_06491, HCH_06725, HCH_03794, HCH_06285, HCH_03199, HCH_06697, HCH_02986.
- R-S-Glutathione => R-S-Cysteinylglycine + L-Glutamate. R-S-Glutathione + H2O <=> R-S-Cysteinylglycine + L-Glutamate (R03916, EC 2.3.2.2). Catalysed by gamma-glutamyltranspeptidase / glutathione hydrolase: ggt.
- R-S-Cysteinylglycine => S-Substituted L-cysteine + Glycine. R-S-Cysteinylglycine + H2O <=> S-Substituted L-cysteine + Glycine (R04951, EC 3.4.11.1, 3.4.11.2, 3.4.13.-). Catalysed by leucyl aminopeptidase: HCH_01931; aminopeptidase N: pepN; dipeptidase D: pepD.
- Glutathione => Glutathione disulfide. 2 Glutathione + ROOH <=> Glutathione disulfide + H2O + ROH (R12578, EC 1.11.1.27). Catalysed by glutathione-dependent peroxiredoxin: HCH_00153.
- NADP+ => NADPH. Isocitrate + NADP+ <=> 2-Oxoglutarate + CO2 + NADPH + H+ (R00267, EC 1.1.1.42). Catalysed by isocitrate dehydrogenase: HCH_03212, icd (HCH_02336).
- NADP+ => NADPH. beta-D-Glucose 6-phosphate + NADP+ <=> D-Glucono-1,5-lactone 6-phosphate + NADPH + H+ (R02736, EC 1.1.1.363, 1.1.1.49). Catalysed by glucose-6-phosphate 1-dehydrogenase: zwf (HCH_00347).
- Putrescine => Spermidine. S-Adenosylmethioninamine + Putrescine <=> 5'-Methylthioadenosine + Spermidine (R01920, EC 2.5.1.16). Catalysed by spermidine synthase: speE (HCH_06404).
- Cadaverine => Aminopropylcadaverine. S-Adenosylmethioninamine + Cadaverine <=> 5'-Methylthioadenosine + Aminopropylcadaverine (R08359, EC 2.5.1.16). Catalysed by spermidine synthase: speE.

This pathway is Glutathione metabolism - Hahella chejuensis.
KEGG pathway hch00480
Class: Metabolism > Metabolism of other amino acids

Modules complete in this genome
- Glutathione biosynthesis, glutamate => glutathione (M00118)
